MapMan bin: RNA processing > RNA 3'-end processing > mRNA polyadenylation > Cleavage and Polyadenylation Specificity Factor (CPSF) complex > component Symplekin/Pta1
Species: Avicennia marina
Database: MapMan bin assignment (PLAZA 5.0)
Identifier: 16.3.1.2.9
Parent bin: RNA processing > RNA 3'-end processing > mRNA polyadenylation > Cleavage and Polyadenylation Specificity Factor (CPSF) complex

Genes assigned to this bin (2):
- MSTRG.24416
- MSTRG.5572
